EMBL GEMs Mycetocola miduiensis CGMCC 1 11101: Exchange and demand reactions
Organism: Mycetocola miduiensis CGMCC 1 11101
129 reactions.

Boundary reactions, extracellular space, both ways: D-Glucose; H2O; H+; 2-Phosphoglycolate; L-Leucine; 3 Hydroxyphenylacetic acid; L-Alanine; Chloride; L-alanine-D-glutamate-meso-2,6-diaminoheptanedioate-D-alanine; 5-Dehydro-D-gluconate; Dextrin; L-Arabinose; L Arabinitol; Acetoacetate; Acetaldehyde; Choline; N-Acetylneuraminate; Phosphate; Acetyl-cystine-bimane; Ammonium; Adenine; Agmatine; 2-Oxoglutarate; D-Alanyl-D-alanine; L-Asparagine; D-Alanine; L-Glutamine; Glycine; L-Serine; L-Threonine; L-Arginine; Cys-Gly; Maltose; Amylose (n=300 repeat units, alpha-1,4-glc); N-Acetyl-D-glucosamine(anhydrous)N-Acetylmuramic acid; D Arabinose; L-Lysine; Ornithine; Potassium; L-Proline; Beta-Alanine; Bimane; R R 2 3 Butanediol; Butanesulfonate; Butyrate (n-C4:0); Calcium; Catechol; Magnesium; Mn2+; Co2+; Zinc; Succinate; Formate; CO2; L-Carnitine; Cytosine; Cu2+; O2; L-Glutamate; Cytidine; Diacetyl; Decanoate (n-C10:0); 2-Dehydro-3-deoxy-D-gluconate; D-Serine; Ethanesulfonate; Fe2+; Folate; Fructoselysine; Fumarate; Glycerophosphoglycerol; Reduced glutathione; D-Gluconate; D Gluconate; Glycerol 3-phosphate; D-Glyceraldehyde; Glycine betaine; Glycogen (n=1500 repeat units) (glc alpha 1,4/6 glc); Glycerol; Oxidized glutathione; Hydrogen peroxide; Guanine; Hydrogen sulfide; Protoheme; Hexanesulfonate; L-Histidine; 4-Hydroxyphenylacetate; Hypoxanthine; Taurine; Isobutyrate; L-Idonate; L-Isoleucine; Isethionate; Lactose; L-Lactate; Maltoheptaose; Two linked disacharide pentapeptide murein units (uncrosslinked, middle of chain); Two disacharide linked murein units, pentapeptide crosslinked tetrapeptide (A2pm->D-ala) (middle of chain); Two disacharide linked murein units, pentapeptide corsslinked tripeptide (A2pm->A2pm) (middle of chain); Three linked disacharide pentapeptide murein units (uncrosslinked, middle of chain); Three disacharide linked murein units (pentapeptide crosslinked tetrapeptide (A2pm->D-ala) tetrapeptide corsslinked tetrapeptide (A2pm->D-ala)) (middle of chain); L-Methionine; D-Mannitol; Undecaprenyl-diphospho-N-acetylmuramoyl-(N-acetylglucosamine)-L-ala-D-glu-meso-2,6-diaminopimeloyl-D-ala-D-ala; Undecaprenyl diphosphate; Methanesulfonate; UMP; Uridine; Undecaprenyl diphosphate galactose-rhamnose-mannose-abequose-acetyl; Octanoate (n-C8:0); Phenylacetic acid; (R)-Pantothenate; Putrescine; Pyruvate; Sulfate; L-Valine; Spermidine; Urea; D-Ribose; Salmochelin-S4-Fe-III; Salmochelin-S4; D-Sorbitol; Shikimate; Sulfur; Sucrose; Sulfoacetate; Thiamin; Uracil; D-Xylose.
Boundary reactions, cytosol, leaves the system: Aminoacetaldehyde.